Organism: Erigeron canadensis
Source: MapMan bin assignment (PLAZA 5.0)

Genes assigned to this bin (2):
- ECA232G4228
- ECA238G0428

MapMan bin: Carbohydrate metabolism > starch metabolism > biosynthesis > starch synthase activities > starch synthase (SSII)
Identifier: 3.2.2.4.2
Parent bin: Carbohydrate metabolism > starch metabolism > biosynthesis > starch synthase activities
